EMBL GEMs Psychroserpens damuponensis JCM 17632: Nitrogen metabolism
Organism: Psychroserpens damuponensis JCM 17632
5 reactions and 5 genes.
The model file names no subsystems; reactions are grouped by the subsystem or pathway that their identifiers have in BiGG, VMH, KEGG or MetaCyc, so a group may be only a fragment of its pathway.

1. Allantoinase (ALLTN), EC 3.5.2.5
   Allantoin + H2O → Allantoate + H+  (cytosol)
   Genes: WP_040279930.1 or WP_040280424.1 or WP_052466968.1

2. GLYCL 2 (GLYCL_2), EC 2.1.2.10
   CO2 + 5,10-Methylenetetrahydrofolate + NADH + Ammonium → Glycine + NAD+ + 5,6,7,8-Tetrahydrofolate  (cytosol)
   Genes: WP_040278031.1

3. Carboxylic acid dissociation (H2CO3D)
   CO2 + H2O ⇌ Carbonic acid  (cytosol)
   Genes: WP_040279726.1

4. Nitrite Reductase (Ubiquinole-8, periplasm) (NTRIR3pp)
   3 Ubiquinol-8 [cytosol] + 2 H+ [periplasm] + Nitrite [periplasm] → 3 Ubiquinone-8 [cytosol] + 2 H2O [periplasm] + Ammonium [periplasm]

5. Ureidoglycolate hydrolase (UGLYCH), EC 3.5.3.19
   2 H+ + H2O + (-)-Ureidoglycolate → CO2 + Glyoxylate + 2 Ammonium  (cytosol)

Genes: WP_040279930.1, WP_040280424.1, WP_052466968.1, WP_040278031.1, WP_040279726.1